Organism: Ceratophyllum demersum
Source: MapMan bin assignment (PLAZA 5.0)

Genes assigned to this bin (2):
- CDE05G2563
- CDE05G3644

MapMan bin: Photosynthesis > photophosphorylation > photosystem I > PS-I complex > component PsaD
Identifier: 1.1.4.2.4
Parent bin: Photosynthesis > photophosphorylation > photosystem I > PS-I complex
